Organism: Drosophila grimshawi. Proteins placed by automatic annotation (unreviewed entries).

Sub-pathway: (R)-mevalonate from acetyl-CoA
Step 2 of 3: hydroxymethylglutaryl-CoA synthase (EC 2.3.3.10). Genes: Dgri\GH19963 (Dgri_GH19963, B4J8F1)
  acetoacetyl-CoA + acetyl-CoA + H2O = (3S)-3-hydroxy-3-methylglutaryl-CoA + CoA + H(+) [RHEA:10188]
Step 3 of 3: hydroxymethylglutaryl-CoA reductase (NADPH) (EC 1.1.1.34). Genes: Dgri\GH23594 (Dgri_GH23594, B4JT90)
  (R)-mevalonate + 2 NADP(+) + CoA = (3S)-3-hydroxy-3-methylglutaryl-CoA + 2 NADPH + 2 H(+) [RHEA:15989]

Pathway: (R)-mevalonate biosynthesis (metabolic intermediate biosynthesis) in Drosophila grimshawi.
